A pathway in Pan troglodytes.

Steps of the pathway:
- GABBR2 -> PLCB4
- PLCB4 -> PRKCZ
- PRKCZ -> CAV2
- PRKCZ -> MAPK9
- MAPK9 -> DAB1:APLP2 complex
- AGRN -> nAChRa4
- AGRN -> nAChRa2
- GABBR2 -> KCNJ6
- PLCB4 -| PIP2
- PRKCZ -| KCNJ6
- PIP2 -> KCNJ6
- Syntaxin1:CASK:STXBP2 complex -| KCNMA1
- NCDN -| CAMK2G
- CAMK2G -> KCNJ6
- SNW1 -> CDH2:a-catenin complex
- CDH2:a-catenin complex -> GRIK2:CASK complex
- CDH2:a-catenin complex -> 2xLAR complex
- GRIK2:CASK complex -| CAMK2G
- RAP1GAP -| TERF2IP
- MAPK4 -> MAPK9
- PIP2 -> KCNQ2:ANK3 complex

Also drawn, without a connecting line: GlyRa2:GPHN complex; EphrinA5R:EFNA5 complex; GABRG2:GPHN complex; CADM1:EPB41L3:CASK complex; ATP2B1:CSN3:EPB41 complex; EPB41L1:CADM3 complex; CHL1:ANK3 complex; EPB41L2:EPB41 complex; CAV2:CASK:EPB41 complex; GRIN1:DAB1:Integrin a2 complex; STX2; GRIK2; CLSTN1; GRIN2B; KCNMA1; MAP4; CLASP1; NTNG1; NEO1

Gene products (42): CAV2, EPB41L2, MAPK4, CDH2, SNW1, MAP4, AGRN, CLSTN1, KCNJ6, CLASP1, KCNMA1, CASK, NCDN, GABRG2, MAPK9, ATP2B1, PLCB4, RAP1GAP, STX2, CAMK2G, CADM1, NEO1, GPHN, CSN3, DAB1, APLP2, KCNQ2, STXBP2, EPB41, EPB41L3, CHL1, NTNG1, TERF2IP, EFNA5, GRIN2B, GRIN1, ANK3, GRIK2, PRKCZ, GABBR2, EPB41L1, CADM3

Small molecules: PIP2

Pathway name: Splicing factor NOVA regulated synaptic proteins
Organism: Pan troglodytes. WikiPathways WP4148.
This pathway was inferred from Mus musculus pathway WP1983 (rev 89961)] with a 85.0% conversion rate.
Classified as: cadherin mediated signaling pathway

Synaptic Communication influenced by NOVA-splicing regulation.

Proteins on this pathway have targeted assays available via the CPTAC Assay Portal.

Diagram labels: PIP2; Legend; validated target; clip predicted target; validated target - predicted by bioinformatics; validated target - predicted by splicing microarray; validated target - predicted by clip; Pre-synaptic neuron; Post-synaptic neuron
Notes on components:
- CAV2: Validated target - predicted by splicing microarray
- EPB41L2: Validated target - predicted by splicing microarray
- MAPK4: Validated target - predicted by splicing microarray
- LAR: Validated target - predicted by splicing microarray
- SNW1: Validated target - predicted by splicing microarray
- MAP4: Validated target - predicted by bioinformatics
- AGRN: Validated target - predicted by splicing microarray
- CLSTN1: Validated target - predicted by splicing microarray
- EphrinA5R: Validated target - predicted by splicing microarray
- KCNJ6: CLIP predicted target
- CLASP1: Validated target - predicted by splicing microarray
- KCNMA1: Validated target - predicted by splicing microarray
- CASK: Validated target - predicted by splicing microarray
- NCDN: Validated target - predicted by splicing microarray
- GlyRa2: Validated target
- GABRG2: Validated target
- MAPK9: Validated target - predicted by CLIP
- ATP2B1: Validated target - predicted by splicing microarray
- PLCB4: Validated target - predicted by splicing microarray
- RAP1GAP: Validated target - predicted by splicing microarray
- STX2: Validated target - predicted by splicing microarray
- CAMK2G: Validated target - predicted by splicing microarray
- a-catenin: Validated target - predicted by splicing microarray
- CADM1: Validated target - predicted by splicing microarray
- NEO1: Validated target - predicted by CLIP
- nAChRa2: CLIP predicted target
- GPHN: Validated target - predicted by splicing microarray
- CSN3: Validated target - predicted by splicing microarray
- DAB1: Validated target - predicted by bioinformatics
- APLP2: Validated target - predicted by splicing microarray
- KCNQ2: Validated target - predicted by splicing microarray
- STXBP2: Validated target - predicted by splicing microarray
- EPB41: Validated target - predicted by splicing microarray
- EPB41L3: Validated target - predicted by splicing microarray
- CHL1: Validated target - predicted by splicing microarray
- NTNG1: Validated target - predicted by splicing microarray
- EFNA5: Validated target - predicted by splicing microarray
- GRIN2B: CLIP predicted target
- GRIN1: Validated target - predicted by splicing microarray
- ANK3: Validated target - predicted by splicing microarray
- GRIK2: Validated target - predicted by splicing microarray
- PRKCZ: CLIP predicted target
- GABBR2: CLIP predicted target
- nAChRa4: CLIP predicted target
- EPB41L1: Validated target - predicted by bioinformatics
- CADM3: Validated target - predicted by bioinformatics
- Integrin a2: Validated target - predicted by bioinformatics
References:
- J. Ule et al. (2006) An RNA map predicting Nova-dependent splicing regulation. Nature. PMID 17065982
- Ule J et al. (2005) Nova regulates brain-specific splicing to shape the synapse. Nat Genet. PMID 16041372